Organism: Methanosphaera stadtmanae DSM 3091. Proteins placed by automatic annotation (unreviewed entries).

Member: 5-amino-6-(D-ribitylamino)uracil--L-tyrosine 4-hydroxyphenyl transferase (EC 2.5.1.147). Genes: cofH (Msp_0392, Q2NHB0)
  5-amino-6-(D-ribitylamino)uracil + L-tyrosine + S-adenosyl-L-methionine = 5-amino-5-(4-hydroxybenzyl)-6-(D-ribitylimino)-5,6-dihydrouracil + 2-iminoacetate + 5'-deoxyadenosine + L-methionine + H(+) [RHEA:55200]
Member: 7,8-didemethyl-8-hydroxy-5-deazariboflavin synthase (EC 4.3.1.32). Genes: cofG (Msp_0296, Q2NI40)
  5-amino-5-(4-hydroxybenzyl)-6-(D-ribitylimino)-5,6-dihydrouracil + S-adenosyl-L-methionine = 7,8-didemethyl-8-hydroxy-5-deazariboflavin + 5'-deoxyadenosine + L-methionine + NH4(+) + H(+) [RHEA:55204]

Pathway: coenzyme F0 biosynthesis (cofactor biosynthesis) in Methanosphaera stadtmanae DSM 3091.
